Organism: Glycine max
Source: MapMan bin assignment (PLAZA 5.0)

Genes assigned to this bin (2):
- LOC100499945 (ferredoxin-thioredoxin reductase catalytic chain, chloroplastic)
- FTRC (ferredoxin thioredoxin reductase precursor)

MapMan bin: Redox homeostasis > thiol-based redox regulation > thioredoxin reductase activities > ferredoxin-dependent thioredoxin reductase (FTR) complex > subunit beta
Identifier: 10.4.1.2.2
Parent bin: Redox homeostasis > thiol-based redox regulation > thioredoxin reductase activities > ferredoxin-dependent thioredoxin reductase (FTR) complex
